Glycolysis in Sulfurihydrogenibium azorense Az-Fu1

Class: Carbohydrate degradation. Proteins placed by automatic annotation (unreviewed entries).

Sub-pathway: D-glyceraldehyde 3-phosphate and glycerone phosphate from D-glucose
Step 2 of 4: glucose-6-phosphate isomerase (EC 5.3.1.9). Genes: pgi (SULAZ_0367, C1DTC4)
  alpha-D-glucose 6-phosphate = beta-D-fructose 6-phosphate [RHEA:11816]
Step 3 of 4: 6-phosphofructokinase (EC 2.7.1.11). Genes: pfkA (SULAZ_0890, C1DUT0)
  beta-D-fructose 6-phosphate + ATP = beta-D-fructose 1,6-bisphosphate + ADP + H(+) [RHEA:16109]

Sub-pathway: D-glyceraldehyde 3-phosphate from glycerone phosphate
Step 1 of 1: triose-phosphate isomerase (EC 5.3.1.1). Genes: tpiA (SULAZ_1524, C1DWK4)
  D-glyceraldehyde 3-phosphate = dihydroxyacetone phosphate [RHEA:18585]

Sub-pathway: pyruvate from D-glyceraldehyde 3-phosphate
Step 2 of 5: phosphoglycerate kinase (EC 2.7.2.3). Genes: pgk (SULAZ_0482, C1DTN7)
  (2R)-3-phosphoglycerate + ATP = (2R)-3-phospho-glyceroyl phosphate + ADP [RHEA:14801]
Step 3 of 5: phosphoglycerate mutase (2,3-diphosphoglycerate-dependent) (EC 5.4.2.11); phosphoglycerate mutase (2,3-diphosphoglycerate-independent) (EC 5.4.2.12). Genes: gpmA (SULAZ_1525, C1DWK5)
  (2R)-2-phosphoglycerate = (2R)-3-phosphoglycerate [RHEA:15901]
Step 4 of 5: phosphopyruvate hydratase (EC 4.2.1.11). Genes: eno (SULAZ_1495, C1DWH5)
  (2R)-2-phosphoglycerate = phosphoenolpyruvate + H2O [RHEA:10164]
